L-methionine biosynthesis via salvage pathway in Leishmania panamensis

Class: Amino-acid biosynthesis. Proteins placed by automatic annotation (unreviewed entries).

Sub-pathway: S-methyl-5-thio-alpha-D-ribose 1-phosphate from S-methyl-5'-thioadenosine (phosphorylase route)
Step 1 of 1: S-methyl-5'-thioadenosine phosphorylase (EC 2.4.2.28). Genes: LPMP_050810 (A0A088RHZ5)
  S-methyl-5'-thioadenosine + phosphate = 5-(methylsulfanyl)-alpha-D-ribose 1-phosphate + adenine [RHEA:11852]

Sub-pathway: L-methionine from S-methyl-5-thio-alpha-D-ribose 1-phosphate
Step 1 of 6: S-methyl-5-thioribose-1-phosphate isomerase (EC 5.3.1.23). Genes: LPMP_355050 (A0A088S379)
  5-(methylsulfanyl)-alpha-D-ribose 1-phosphate = 5-(methylsulfanyl)-D-ribulose 1-phosphate [RHEA:19989]
Step 2 of 6: methylthioribulose 1-phosphate dehydratase (EC 4.2.1.109). Genes: LPMP_281950 (A0A088RUX4)
  5-(methylsulfanyl)-D-ribulose 1-phosphate = 5-methylsulfanyl-2,3-dioxopentyl phosphate + H2O [RHEA:15549]
Step 5 of 6: acireductone dioxygenase (Ni(2+)-requiring) (EC 1.13.11.53); acireductone dioxygenase (Fe(2+)-requiring) (EC 1.13.11.54). Genes: LPMP_205150 (A0A088RPI0)
  1,2-dihydroxy-5-(methylsulfanyl)pent-1-en-3-one + O2 = 3-(methylsulfanyl)propanoate + CO + formate + 2 H(+) [RHEA:14161]
  1,2-dihydroxy-5-(methylsulfanyl)pent-1-en-3-one + O2 = 4-methylsulfanyl-2-oxobutanoate + formate + 2 H(+) [RHEA:24504]
